A pathway in Rattus norvegicus.

Steps of the pathway:
- Grm1 -> Ca²⁺ (dashed line)
- Ca²⁺ -> Grm1:Eef2k complex
- Grm1:Eef2k complex -> Grm1 (dashed line)
- Grm1:Eef2k complex -> Eef2k (dashed line)
- Grm1 -| Fmr1 [nucleus]
- Fmr1 [nucleus] -| Arc [nucleus]
- Arc [nucleus] -> Arc
- Arc -> Arc (dashed line)
- Arc -> Ppp3ca
- Ppp3ca -> Trpv1
- Ppp3ca -| Arc
- Trpv1 stimulates Anxiety
- eEF2 -> eEF2-P (catalysed by Eef2k)
- eEF2-P -> eEF2-P [nucleus] (dashed line)
- eEF2-P [nucleus] stimulates Arc [nucleus]
- (HTR2C, Htr2a) -> Fos
- (HTR2C, Htr2a) -> Arc
- (HTR2C, Htr2a) -> Crh
- Crh -> Pomc
- Ketanserin -| HTR2C
- Ketanserin -| Htr2a
- Ketanserin -| Adra1a (PMID 2459516)
- Ketanserin -| Htr6
- Htr6 -> Crh
- E-box [nucleus] drives transcription or translation of Arc [nucleus]
- DOC -> THDOC (catalysed by Pomc)
- THDOC stimulates Chronic stress
- THDOC -> Gabra1
- Ca²⁺ -> Arc (dashed line)
- Arc -> Ca²⁺ (dashed line)

Also drawn, without a connecting line: Prkcb; Plek; Plcd4

Gene products (19): Plcd4, Plek, Pomc, Grm1, Trpv1, Prkcb, Camk2b, Fmr1, Eef2k, Eef2, Crh, Ppp3ca, Gabra1, Arc, Htr2c, Fos, Htr6, Adra1a, Htr2a

Small molecules: THDOC, Ketanserin, Ca²⁺, DOC

This is the pathway: Serotonin and anxiety
Rattus norvegicus pathway, WikiPathways WP3947
This pathway was inferred from Mus musculus pathway "Serotonin and anxiety", WP2141 revision 89967, with a 80.0% conversion rate.
Classified as: anxiety disorder; altered calcineurin signaling pathway; serotonin signaling pathway; calcium/calmodulin dependent kinase 1 signaling pathway; serotonergic neuron; calcium/calmodulin dependent kinase signaling pathway

Benekareddy et al observed the phenomenon that rats who were maternally separated show increased levels of induced anxiety-related behaviour during adulthood. Type 2 serotonin receptors have been implicated in anxiety related behaviour and may be suitable targets for reducing anxiety response. Benekareddy et al report that treatment with ketanserin (a serotonergic antagonist) during postnatal life blocked the long-lasting effects of maternal separation on anxiety behavior in the open field test and the elevated plus maze. Immediate Early Genes such as Arc have been found to be significantly affected in expression (Benekareddy et al). The downstream and upstream gene products of Arc were partly elucidated and presented in a pathway.

Proteins on this pathway have targeted assays available via the CPTAC Assay Portal.

Note that part of this pathway is based on results obtained from research done in rattus norvegicus.

Diagram labels: Serotonergic neuron; Dissociation; De novo synthesis; Nucleus; Miscellaneous genes possibly involved; Positive allosteric modulation
Notes on components:
- Grm1: G-protein-coupled phosphatidylinositol-calcium second messenger system
- Prkcb: Protein kinase C
- Eef2k: "eEF2K" originally
- Gabra1: GABA a receptor
- Eef2k: Phosphorylates eEF2. "eEF2K" originally
- Arc: Calcium ion channel
Literature for components:
- Plcd4: PMID 21959103
- Ketanserin: PMID 21959103
- Ca²⁺: PMID 19005037
- Trpv1: PMID 22260796
- Ppp3ca: PMID 15546853, 22260796
- Anxiety: PMID 22260796
- Arc: PMID 15546853
- Htr6: PMID 2459516
- Arc: PMID 21959103, 15546853
- Arc: PMID 19005037
- Chronic stress: PMID 16325348
References:
- Jensen T et al. (2012) Calcineurin is required for TRPV1-induced long-term depression of hippocampal interneurons. Neurosci Lett. PMID 22260796
- Benekareddy M et al. (2011) Postnatal serotonin type 2 receptor blockade prevents the emergence of anxiety behavior, dysregulated stress-induced immediate early gene responses, and specific transcriptional changes that arise following early life stress. Biol Psychiatry. PMID 21959103
- Bramham CR et al. (2008) The immediate early gene arc/arg3.1: regulation, mechanisms, and function. J Neurosci. PMID 19005037
- Shuttleworth TJ et al. (2004) ARC channels: a novel pathway for receptor-activated calcium entry. Physiology (Bethesda). PMID 15546853
- Reddy DS (2006) Physiological role of adrenal deoxycorticosterone-derived neuroactive steroids in stress-sensitive conditions. Neuroscience. PMID 16325348
- van der Starre PJ et al. (1988) The alpha-adrenergic receptor blocking effect of ketanserin and the interaction between alpha-adrenergic and S2-serotonergic receptor blockade. J Cardiovasc Pharmacol. PMID 2459516